# Cell wall organisation > hemicellulose > xyloglucan > biosynthesis > 1,2-alpha-fucosyltransferase (FUT)

Organism: Brachypodium distachyon
Source: MapMan bin assignment (PLAZA 5.0)

Genes assigned to this bin (16):
- Bradi3g58046
- LOC100825472 (fucosyltransferase 6)
- LOC100825744 (probable fucosyltransferase 8)
- LOC100825779 (galactoside 2-alpha-L-fucosyltransferase)
- LOC100826094 (galactoside 2-alpha-L-fucosyltransferase)
- LOC100826402 (probable fucosyltransferase 8)
- LOC100826716 (galactoside 2-alpha-L-fucosyltransferase)
- LOC100827027 (galactoside 2-alpha-L-fucosyltransferase)
- LOC100830337 (galactoside 2-alpha-L-fucosyltransferase)
- LOC100830642 (galactoside 2-alpha-L-fucosyltransferase)
- LOC100832070 (fucosyltransferase 2)
- LOC100837961 (probable fucosyltransferase 7)
- LOC100840412 (galactoside 2-alpha-L-fucosyltransferase)
- LOC100846004 (galactoside 2-alpha-L-fucosyltransferase)
- LOC100846246 (galactoside 2-alpha-L-fucosyltransferase)
- LOC104583874 (probable fucosyltransferase 7)

Identifier: 21.2.1.1.4
Parent bin: Cell wall organisation > hemicellulose > xyloglucan > biosynthesis
